A KEGG organism pathway
Organism: Caldicellulosiruptor kronotskyensis (Prokaryotes > Bacteria > other Bacillota > Caldicellulosiruptor)
Genes are placed on KEGG's reference pathway by orthology. The organism may not use every step.

## Reaction sequence 1
1. Octanoyl-[acp] => [Lipoyl-carrier protein E2]-N6-octanoyl-L-lysine. Octanoyl-[acp] + Lipoyl-carrier protein E2 <=> [Lipoyl-carrier protein E2]-N6-octanoyl-L-lysine + Acyl-carrier protein (R12427, EC 2.3.1.181). Catalysed by lipoyl(octanoyl) transferase: Calkro_1930.
2. [Lipoyl-carrier protein E2]-N6-octanoyl-L-lysine => Enzyme N6-(dihydrolipoyl)lysine. [Lipoyl-carrier protein E2]-N6-octanoyl-L-lysine + [Fe-S] cluster scaffold protein carrying a [4Fe-4S]2+ cluster + 2 S-Adenosyl-L-methionine + 2 Reduced [2Fe-2S] ferredoxin + 8 H+ <=> Enzyme N6-(dihydrolipoyl)lysine + [Fe-S] cluster scaffold protein + 2 Hydrogen sulfide + 4 Fe2+ + 2 L-Methionine + 2 5'-Deoxyadenosine + 2 Oxidized [2Fe-2S] ferredoxin (R12423, EC 2.8.1.8). Catalysed by lipoyl synthase: Calkro_1929.
3. From the substrate of step 1: Octanoyl-[acp] => [Glycine cleavage system H]-N6-octanoyl-L-lysine. Octanoyl-[acp] + Glycine cleavage system H <=> [Glycine cleavage system H]-N6-octanoyl-L-lysine + Acyl-carrier protein (R12428, EC 2.3.1.181). Catalysed by lipoyl(octanoyl) transferase: Calkro_1930.
4. [Glycine cleavage system H]-N6-octanoyl-L-lysine => Dihydrolipoylprotein. [Glycine cleavage system H]-N6-octanoyl-L-lysine + [Fe-S] cluster scaffold protein carrying a [4Fe-4S]2+ cluster + 2 S-Adenosyl-L-methionine + 2 Reduced [2Fe-2S] ferredoxin + 8 H+ <=> Dihydrolipoylprotein + [Fe-S] cluster scaffold protein + 2 Hydrogen sulfide + 4 Fe2+ + 2 L-Methionine + 2 5'-Deoxyadenosine + 2 Oxidized [2Fe-2S] ferredoxin (R12424, EC 2.8.1.8). Catalysed by lipoyl synthase: Calkro_1929.

## Further reactions
- [Dihydrolipoyllysine-residue acetyltransferase] S-acetyldihydrolipoyllysine => Acetyl-CoA + Enzyme N6-(dihydrolipoyl)lysine. Acetyl-CoA + Enzyme N6-(dihydrolipoyl)lysine <=> CoA + [Dihydrolipoyllysine-residue acetyltransferase] S-acetyldihydrolipoyllysine (R02569, EC 2.3.1.12). Catalysed by pyruvate dehydrogenase E2 component (dihydrolipoyllysine-residue acetyltransferase): Calkro_1928.
- Enzyme N6-(dihydrolipoyl)lysine <=> Enzyme N6-(lipoyl)lysine. Enzyme N6-(dihydrolipoyl)lysine + NAD+ <=> Enzyme N6-(lipoyl)lysine + NADH + H+ (R07618, EC 1.8.1.4). Catalysed by dihydrolipoyl dehydrogenase: Calkro_1927.
- Dihydrolipoylprotein <=> Lipoylprotein. Dihydrolipoylprotein + NAD+ <=> Lipoylprotein + NADH + H+ (R03815, EC 1.8.1.4). Catalysed by dihydrolipoyl dehydrogenase: Calkro_1927.
- Links Thiamin diphosphate + 3-Methyl-2-oxobutanoic acid and 2-Methyl-1-hydroxypropyl-ThPP. 3-Methyl-2-oxobutanoic acid + Thiamin diphosphate <=> 2-Methyl-1-hydroxypropyl-ThPP + CO2 (R07599, EC 1.2.4.4). Catalysed by 2-oxoisovalerate dehydrogenase E1 component: Calkro_1926.
- Links 2-Methyl-1-hydroxypropyl-ThPP + Enzyme N6-(lipoyl)lysine and Thiamin diphosphate + [Dihydrolipoyllysine-residue (2-methylpropanoyl)transferase] S-(2-methylpropanoyl)dihydrolipoyllysine. 2-Methyl-1-hydroxypropyl-ThPP + Enzyme N6-(lipoyl)lysine <=> [Dihydrolipoyllysine-residue (2-methylpropanoyl)transferase] S-(2-methylpropanoyl)dihydrolipoyllysine + Thiamin diphosphate (R07600, EC 1.2.4.4). Catalysed by 2-oxoisovalerate dehydrogenase E1 component: Calkro_1926.
- Links Thiamin diphosphate + 4-Methyl-2-oxopentanoate and 3-Methyl-1-hydroxybutyl-ThPP. 4-Methyl-2-oxopentanoate + Thiamin diphosphate <=> 3-Methyl-1-hydroxybutyl-ThPP + CO2 (R07601, EC 1.2.4.4). Catalysed by 2-oxoisovalerate dehydrogenase E1 component: Calkro_1926.
- Links 3-Methyl-1-hydroxybutyl-ThPP + Enzyme N6-(lipoyl)lysine and Thiamin diphosphate + [Dihydrolipoyllysine-residue (2-methylpropanoyl)transferase] S-(3-methylbutanoyl)dihydrolipoyllysine. 3-Methyl-1-hydroxybutyl-ThPP + Enzyme N6-(lipoyl)lysine <=> [Dihydrolipoyllysine-residue (2-methylpropanoyl)transferase] S-(3-methylbutanoyl)dihydrolipoyllysine + Thiamin diphosphate (R07602, EC 1.2.4.4). Catalysed by 2-oxoisovalerate dehydrogenase E1 component: Calkro_1926.
- Links Thiamin diphosphate + (S)-3-Methyl-2-oxopentanoic acid and 2-Methyl-1-hydroxybutyl-ThPP. (S)-3-Methyl-2-oxopentanoic acid + Thiamin diphosphate <=> 2-Methyl-1-hydroxybutyl-ThPP + CO2 (R07603, EC 1.2.4.4). Catalysed by 2-oxoisovalerate dehydrogenase E1 component: Calkro_1926.
- Links 2-Methyl-1-hydroxybutyl-ThPP + Enzyme N6-(lipoyl)lysine and Thiamin diphosphate + [Dihydrolipoyllysine-residue (2-methylpropanoyl)transferase] S-(2-methylbutanoyl)dihydrolipoyllysine. 2-Methyl-1-hydroxybutyl-ThPP + Enzyme N6-(lipoyl)lysine <=> [Dihydrolipoyllysine-residue (2-methylpropanoyl)transferase] S-(2-methylbutanoyl)dihydrolipoyllysine + Thiamin diphosphate (R07604, EC 1.2.4.4). Catalysed by 2-oxoisovalerate dehydrogenase E1 component: Calkro_1926.

Name of this pathway: Lipoic acid metabolism - Caldicellulosiruptor kronotskyensis
KEGG pathway ckn00785
Class: Metabolism > Metabolism of cofactors and vitamins

## Modules complete in this genome
- Pyruvate oxidation, pyruvate => acetyl-CoA (M00307)
- Lipoic acid biosynthesis, plants and bacteria, octanoyl-ACP => dihydrolipoyl-E2/H (M00881)
